Pathway: Biotin metabolism - Thermoleptolyngbya sichuanensis
KEGG pathway theu00780
Organism: Thermoleptolyngbya sichuanensis (Prokaryotes > Bacteria > Cyanobacteriota > Thermoleptolyngbya)
Projected from a reference pathway through KEGG orthologs, so not all of it need apply to this organism.
Class: Metabolism > Metabolism of cofactors and vitamins

Biotin (vitamin H or vitamin B7) is the essential cofactor of biotin-dependent carboxylases, such as pyruvate carboxylase and acetyl-CoA carboxylase. Mammals cannot synthesize biotin, while in bacteria, fungi, and plants it is synthesized from pimelate thioester through different pathways. In E. coli and many organisms, pimelate thioester is derived from malonyl-ACP. The pathway starts with the methylation to malonyl-ACP methyl ester, followed by the fatty acid chain elongation cycle to form pimeloyl-ACP methyl ester, which is then demethylated to form pimeloyl-ACP. Pimeloyl-ACP is converted to biotin through the final four steps in the biotin bicyclic ring assembly, which are conserved among biotin-producing organisms. In B. subtilis, biotin is derived from pimeloyl-ACP formed by oxidative cleavage of long-chain acyl-ACPs. Some bacteria synthesize biotin from pimeloyl-CoA derived from pimelate. Biotin is covalently attached to biotin-dependent carboxylase by biotin protein ligase, also known as holocarboxylase synthase in mammals, to form an active holocarboxylase. After degradation of the biotinylated carboxylase into biocytin, it is further degraded by biotinidase to release free biotin, which is recycled in holocarboxylase synthesis. Biotin is catabolized by beta-oxidation of the valeric acid side chain or oxidation of sulfur in the heterocyclic ring.

Pimeloyl-ACP biosynthesis, BioC-BioH pathway, malonyl-ACP => pimeloyl-ACP (module M00572, complete in this genome):
Step 1: Malonyl-[acyl-carrier protein] => Malonyl-[acp] methyl ester. S-Adenosyl-L-methionine + Malonyl-[acyl-carrier protein] <=> S-Adenosyl-L-homocysteine + Malonyl-[acp] methyl ester (R09543, EC 2.1.1.197). Catalysed by malonyl-CoA O-methyltransferase: HPC62_01620.
Step 2: Malonyl-[acp] methyl ester => 3-Ketoglutaryl-[acp] methyl ester. Malonyl-[acp] methyl ester + Malonyl-[acyl-carrier protein] <=> 3-Ketoglutaryl-[acp] methyl ester + CO2 + Acyl-carrier protein (R10115, EC 2.3.1.179). Catalysed by 3-oxoacyl-[acyl-carrier-protein] synthase II: fabF (HPC62_05805), HPC62_10640.
Step 3: 3-Ketoglutaryl-[acp] methyl ester => 3-Hydroxyglutaryl-[acp] methyl ester. 3-Ketoglutaryl-[acp] methyl ester + NADPH + H+ <=> 3-Hydroxyglutaryl-[acp] methyl ester + NADP+ (R10116, EC 1.1.1.100). Catalysed by 3-oxoacyl-[acyl-carrier protein] reductase: fabG (HPC62_17275).
Step 4: 3-Hydroxyglutaryl-[acp] methyl ester => Enoylglutaryl-[acp] methyl ester. 3-Hydroxyglutaryl-[acp] methyl ester <=> Enoylglutaryl-[acp] methyl ester + H2O (R10117, EC 4.2.1.59). Catalysed by 3-hydroxyacyl-[acyl-carrier-protein] dehydratase: fabZ (HPC62_12460).
Step 5: Enoylglutaryl-[acp] methyl ester => Glutaryl-[acp] methyl ester. Enoylglutaryl-[acp] methyl ester + NADPH + H+ <=> Glutaryl-[acp] methyl ester + NADP+ (R10118, EC 1.3.1.10). Catalysed by enoyl-[acyl-carrier protein] reductase I: fabI (HPC62_00260).
Step 6: Glutaryl-[acp] methyl ester => 3-Ketopimeloyl-[acp] methyl ester. Glutaryl-[acp] methyl ester + Malonyl-[acyl-carrier protein] <=> 3-Ketopimeloyl-[acp] methyl ester + CO2 + Acyl-carrier protein (R10119, EC 2.3.1.179). Catalysed by 3-oxoacyl-[acyl-carrier-protein] synthase II: fabF, HPC62_10640.
Step 7: 3-Ketopimeloyl-[acp] methyl ester => 3-Hydroxypimeloyl-[acp] methyl ester. 3-Ketopimeloyl-[acp] methyl ester + NADPH + H+ <=> 3-Hydroxypimeloyl-[acp] methyl ester + NADP+ (R10120, EC 1.1.1.100). Catalysed by 3-oxoacyl-[acyl-carrier protein] reductase: fabG.
Step 8: 3-Hydroxypimeloyl-[acp] methyl ester => Enoylpimeloyl-[acp] methyl ester. 3-Hydroxypimeloyl-[acp] methyl ester <=> Enoylpimeloyl-[acp] methyl ester + H2O (R10121, EC 4.2.1.59). Catalysed by 3-hydroxyacyl-[acyl-carrier-protein] dehydratase: fabZ.
Step 9: Enoylpimeloyl-[acp] methyl ester => Pimeloyl-[acyl-carrier protein] methyl ester. Enoylpimeloyl-[acp] methyl ester + NADPH + H+ <=> Pimeloyl-[acyl-carrier protein] methyl ester + NADP+ (R10122, EC 1.3.1.10). Catalysed by enoyl-[acyl-carrier protein] reductase I: fabI.
Step 10: Pimeloyl-[acyl-carrier protein] methyl ester => Pimeloyl-[acyl-carrier protein]. Pimeloyl-[acyl-carrier protein] methyl ester + H2O <=> Pimeloyl-[acyl-carrier protein] + Methanol (R09725, EC 3.1.1.85). Catalysed by pimeloyl-[acyl-carrier protein] methyl ester esterase: HPC62_01625.

Biotin biosynthesis, pimeloyl-ACP/CoA => biotin (module M00123, complete in this genome):
Step 1: Pimeloyl-[acyl-carrier protein] => 8-Amino-7-oxononanoate. Pimeloyl-[acyl-carrier protein] + L-Alanine <=> 8-Amino-7-oxononanoate + Acyl-carrier protein + CO2 (R10124, EC 2.3.1.47). Catalysed by 8-amino-7-oxononanoate synthase: bioF (HPC62_01630).
Step 2: New starting compound: Pimeloyl-CoA => 8-Amino-7-oxononanoate. Pimeloyl-CoA + L-Alanine <=> 8-Amino-7-oxononanoate + CoA + CO2 (R03210, EC 2.3.1.47). Catalysed by 8-amino-7-oxononanoate synthase: bioF.
Step 3: 8-Amino-7-oxononanoate => 7,8-Diaminononanoate. S-Adenosyl-L-methionine + 8-Amino-7-oxononanoate <=> S-Adenosyl-4-methylthio-2-oxobutanoate + 7,8-Diaminononanoate (R03231, EC 2.6.1.62). Catalysed by adenosylmethionine---8-amino-7-oxononanoate aminotransferase: bioA (HPC62_01610).
Step 4: 7,8-Diaminononanoate => Dethiobiotin. ATP + 7,8-Diaminononanoate + CO2 <=> ADP + Orthophosphate + Dethiobiotin (R03182, EC 6.3.3.3). Catalysed by dethiobiotin synthetase: bioD (HPC62_01615), bioD (HPC62_10690).
Step 5: Dethiobiotin => Biotin. Dethiobiotin + Sulfur donor + 2 S-Adenosyl-L-methionine + 2 e- + 2 H+ <=> Biotin + 2 L-Methionine + 2 5'-Deoxyadenosine (R01078, EC 2.8.1.6). Catalysed by biotin synthase: bioB (HPC62_01605).

Further reactions:
- 8-Amino-7-(carboxyamino)nonanoate => Dethiobiotin. 8-Amino-7-(carboxyamino)nonanoate + ATP <=> Dethiobiotin + ADP + Orthophosphate (R12934, EC 6.3.3.3). Catalysed by dethiobiotin synthetase: bioD.
- Biotin => Biotinyl-5'-AMP. ATP + Biotin <=> Diphosphate + Biotinyl-5'-AMP (R01074, EC 6.3.4.15). Catalysed by BirA family transcriptional regulator, biotin operon repressor / biotin---[acetyl-CoA-carboxylase] ligase: HPC62_21520.
- Biotinyl-5'-AMP => Holo-[carboxylase]. Biotinyl-5'-AMP + Apo-[carboxylase] <=> AMP + Holo-[carboxylase] (R05145, EC 6.3.4.15). Catalysed by BirA family transcriptional regulator, biotin operon repressor / biotin---[acetyl-CoA-carboxylase] ligase: HPC62_21520.

Modules complete in this genome:
- Biotin biosynthesis, pimeloyl-ACP/CoA => biotin (M00123)
- Pimeloyl-ACP biosynthesis, BioC-BioH pathway, malonyl-ACP => pimeloyl-ACP (M00572)
